Entner-Doudoroff pathway in beta proteobacterium KB13

Class: Carbohydrate metabolism. Proteins placed by automatic annotation (unreviewed entries).

Member: phosphogluconate dehydratase (EC 4.2.1.12). Genes: edd (KB13_159, B6BWS3)
  6-phospho-D-gluconate = 2-dehydro-3-deoxy-6-phospho-D-gluconate + H2O [RHEA:17277]
